DTDP-L-rhamnose biosynthesis in Rickettsia amblyommatis str. Ac/Pa

Class: Carbohydrate biosynthesis. Proteins placed by automatic annotation (unreviewed entries).

Member: dTDP-4-dehydrorhamnose reductase (EC 1.1.1.133). Genes: APHACPA_0938 (A0A0F3N2I9)
  dTDP-beta-L-rhamnose + NADP(+) = dTDP-4-dehydro-beta-L-rhamnose + NADPH + H(+) [RHEA:21796]
